Redox Metabolism in Prauserella marina DSM 45268
Subsystem of EMBL GEMs Prauserella marina DSM 45268, a genome-scale metabolic model of Prauserella marina DSM 45268. It holds 8 reactions and 8 genes.
The model file names no subsystems; reactions are grouped by the subsystem or pathway that their identifiers have in BiGG, VMH, KEGG or MetaCyc, so a group may be only a fragment of its pathway.

1. BMNMSHS
   Mycothiol (reduced) + Bimane => 2 H+ + Bimane conjugated mycothiol (mtb)  (cytosol)

2. Cys-1D-myo-inositol 2-deoxy-D-glucopyranoside synthase (CIGAMS)
   ATP + L-Cysteine + 1D-myo-inositol 2-deoxy-D-glucopyranoside => AMP + 2 H+ + Diphosphate + Cys-1D-myo-inositol 2-deoxy-D-glucopyranoside  (cytosol)
   Genes: WP_091805083.1

3. MYCTR
   NADP+ + 2 Mycothiol (reduced) <=> H+ + NADPH + Mycothiol (oxidized - dimer)  (cytosol)
   Genes: WP_091800151.1

4. MYCTR2
   Oxidized glutathione + 2 Mycothiol (reduced) <=> 2 Reduced glutathione + Mycothiol (oxidized - dimer)  (cytosol)
   Genes: WP_091800151.1

5. Peroxidase (multiple substrates) (PRDX), EC 1.11.1.7
   Hydrogen peroxide + Methanol => Formaldehyde + 2 H2O  (cytosol)
   Genes: WP_091809589.1

6. Aldehyde dehydrogenase  formaldehyde  NAD (ALDD1), EC 1.2.1.46
   Formaldehyde + H2O + NAD+ => Formate + 2 H+ + NADH  (cytosol)
   Genes: WP_091797511.1 or WP_091803522.1 or WP_091810766.1 or WP_091810808.1

7. FORMCOAL
   ATP + CoA + Formate => AMP + Formyl-CoA + Diphosphate  (cytosol)

8. Formyl coa hydrolase (FCOAH2), EC 3.1.2.10
   Formyl-CoA + H2O => CoA + Formate + H+  (cytosol)
   Genes: WP_091795841.1

Genes: WP_091797511.1, WP_091803522.1, WP_091810766.1, WP_091810808.1, WP_091805083.1, WP_091795841.1, WP_091800151.1, WP_091809589.1